Adenosylcobalamin biosynthesis in Pleomorphomonas diazotrophica

Class: Cofactor biosynthesis. Proteins placed by automatic annotation (unreviewed entries).

Sub-pathway: cob(II)yrinate a,c-diamide from precorrin-2 (aerobic route)
Step 9 of 10: hydrogenobyrinic acid a,c-diamide synthase (glutamine-hydrolyzing) (EC 6.3.5.9). Genes: cobB (CXZ10_14155, A0A1I4SUK1)
  hydrogenobyrinate + 2 L-glutamine + 2 ATP + 2 H2O = hydrogenobyrinate a,c-diamide + 2 L-glutamate + 2 ADP + 2 phosphate + 2 H(+) [RHEA:12544]

Sub-pathway: cob(II)yrinate a,c-diamide from sirohydrochlorin (anaerobic route)
Step 6 of 10: cobalt-precorrin-5B (C(1))-methyltransferase (EC 2.1.1.195). Genes: cbiD (CXZ10_14160, A0A1I4SUF2)
  Co-precorrin-5B + S-adenosyl-L-methionine = Co-precorrin-6A + S-adenosyl-L-homocysteine [RHEA:26285]

Sub-pathway: adenosylcobalamin from cob(II)yrinate a,c-diamide
Step 2 of 7: corrinoid adenosyltransferase (EC 2.5.1.17). Genes: CXZ10_16590 (A0A1I4RT80), cobO (CXZ10_09120, A0A1I4T6R0)
  2 cob(II)yrinate a,c diamide + reduced [electron-transfer flavoprotein] + 2 ATP = 2 adenosylcob(III)yrinate a,c-diamide + 2 triphosphate + oxidized [electron-transfer flavoprotein] + 3 H(+) [RHEA:11528]
  2 cob(II)alamin + reduced [electron-transfer flavoprotein] + 2 ATP = 2 adenosylcob(III)alamin + 2 triphosphate + oxidized [electron-transfer flavoprotein] + 3 H(+) [RHEA:28671]
Step 5 of 7: adenosylcobinamide-phosphate guanylyltransferase (EC 2.7.7.62); adenosylcobinamide kinase (EC 2.7.1.156). Genes: CXZ10_19395 (A0A1I4RK91)
  adenosylcob(III)inamide phosphate + GTP + H(+) = adenosylcob(III)inamide-GDP + diphosphate [RHEA:22712]
  adenosylcob(III)inamide + ATP = adenosylcob(III)inamide phosphate + ADP + H(+) [RHEA:15769]
  adenosylcob(III)inamide + GTP = adenosylcob(III)inamide phosphate + GDP + H(+) [RHEA:15765]
Step 7 of 7: adenosylcobinamide-GDP ribazoletransferase (EC 2.7.8.26). Genes: cobS (CXZ10_04415, A0A2N3M165)
  alpha-ribazole + adenosylcob(III)inamide-GDP = adenosylcob(III)alamin + GMP + H(+) [RHEA:16049]
  alpha-ribazole 5'-phosphate + adenosylcob(III)inamide-GDP = adenosylcob(III)alamin 5'-phosphate + GMP + H(+) [RHEA:23560]

Not placed at a step:
Other members. Genes: cobM (CXZ10_14165, A0A1I4SUD2), CXZ10_14175 (A0A1I4SUE4), CXZ10_14180 (A0A1I4SUQ4), CXZ10_14195 (A0A1I4SUS1), cobJ (CXZ10_14185, A0A1I4SUT8), CXZ10_14190 (A0A1I4SUY8), cobD (CXZ10_09130, A0A1I4T6N0), cobQ (CXZ10_09125, A0A2N3LYI6)
